One subsystem of Gut microbiome atlas model msp_0590, a genome-scale metabolic model of unclassified Parabacteroides (metagenomic species pangenome msp_0590): 10 reactions.
The model file names no subsystems; reactions are grouped by the subsystem or pathway that their identifiers have in BiGG, VMH, KEGG or MetaCyc, so a group may be only a fragment of its pathway.

1. Palmitoyl-CoA:oxygen 2-oxidoreductase, EC 1.3.3.6, 1.3.99.3, 1.3.99.13, 1.3.99.-
   FADH2 + (2E)-Hexadecenoyl-CoA -> FAD + Palmitoyl-CoA  (cytosol)

2. (S)-3-Hydroxybutanoyl-CoA hydro-lyase, EC 4.2.1.17
   (S)-3-Hydroxybutyryl-CoA <-> H2O + Crotonyl-CoA  (cytosol)

3. Butanoyl-CoA:oxygen 2-oxidoreductase, EC 1.3.3.6, 1.3.99.2, 1.3.99.3, 1.3.99.-
   Crotonyl-CoA + FADH2 -> FAD + Butyryl-CoA  (cytosol)

4. Octanoyl-CoA:oxygen 2-oxidoreductase, EC 1.3.3.6, 1.3.99.3, 1.3.99.13, 1.3.99.-
   FADH2 + (2E)-Octenoyl-CoA -> FAD + Octanoyl-CoA  (cytosol)

5. Lauroyl-CoA:(acceptor) 2,3-oxidoreductase, EC 1.3.3.6, 1.3.99.3, 1.3.99.13, 1.3.99.-
   FADH2 + (2E)-Dodecenoyl-CoA -> FAD + Lauroyl-CoA  (cytosol)

6. Tetradecanoyl-CoA:(acceptor) 2,3-oxidoreductase, EC 1.3.3.6, 1.3.99.3, 1.3.99.13, 1.3.99.-
   FADH2 + (2E)-Tetradecenoyl-CoA -> FAD + Myristoyl-CoA  (cytosol)

7. Hexanoyl-CoA:(acceptor) 2,3-oxidoreductase, EC 1.3.3.6, 1.3.99.2, 1.3.99.3, 1.3.99.13, 1.3.99.-
   FADH2 + (2E)-Hexenoyl-CoA -> FAD + Hexanoyl-CoA  (cytosol)

8. Decanoyl-CoA:(acceptor) 2,3-oxidoreductase, EC 1.3.3.6, 1.3.99.3, 1.3.99.13, 1.3.99.-
   FADH2 + (2E)-Decenoyl-CoA -> FAD + Decanoyl-CoA  (cytosol)

9. primary_alcohol:NAD+ oxidoreductase, EC 1.1.1.1, 1.1.1.71
   NADH + H+ + RCHO -> NAD + 1-Alcohol  (cytosol)

10. Rubredoxin:NAD+ oxidoreductase, EC 1.18.1.1, 1.18.1.4
   NAD + Reduced rubredoxin <-> NADH + H+ + Oxidized rubredoxin  (cytosol)

Subsystem: Fatty Acid Degradation